Gut microbiome atlas model msp_0588: Thiamine metabolism
Organism: unclassified Ruminococcaceae (metagenomic species pangenome msp_0588)
9 reactions.
The model file names no subsystems; reactions are grouped by the subsystem or pathway that their identifiers have in BiGG, VMH, KEGG or MetaCyc, so a group may be only a fragment of its pathway.

- ATP + Toxopyrimidine => ADP + 4-Amino-5-phosphomethyl-2-methylpyrimidine in the cytosol. ATP:4-amino-5-hydroxymethyl-2-methylpyrimidine 5-phosphotransferase (EC 2.7.1.49), no gene assigned.
- ATP + 4-Amino-5-phosphomethyl-2-methylpyrimidine <=> ADP + 4-Amino-2-methyl-5-diphosphomethylpyrimidine in the cytosol. ATP:4-amino-2-methyl-5-phosphomethylpyrimidine phosphotransferase (EC 2.7.4.7), no gene assigned.
- H+ + 4-Methyl-5--2-phosphoethyl-thiazole + 4-Amino-2-methyl-5-diphosphomethylpyrimidine <=> PPi + Thiamine phosphate in the cytosol. 2-Methyl-4-amino-5-hydroxymethylpyrimidine-diphosphate:4-methyl-5- (EC 2.5.1.3), no gene assigned.
- H2O + Thiamine phosphate => Phosphate + H+ + Thiamin in the cytosol. thiamin phosphatase, extracellular (EC 3.1.3.-, 3.1.3.2), no gene assigned.
- ATP + Thiamin => AMP + TPP in the cytosol. ATP:thiamin pyrophosphotransferase (EC 2.7.6.2), no gene assigned.
- H2O + TPP => Phosphate + H+ + Thiamine phosphate in the cytosol. Thiamin diphosphate phosphohydrolase (EC 3.6.1.15), no gene assigned.
- ATP + TPP <=> ADP + Thiamin triphosphate in the cytosol. ATP:thiamin pyrophosphotransferase (EC 2.7.4.15, 2.7.6.2), no gene assigned.
- Pyruvate + H+ + Glyceraldehyde3-phosphate => CO2 + 1-deoxy-D-xylulose5-phosphate in the cytosol. 1-Deoxy-D-xylulose-5-phosphate pyruvate-lyase (carboxylating) (EC 2.2.1.7), no gene assigned.
- L-Cysteine + C15811 <=> L-Alanine + C15812 in the cytosol. L-cysteine:[ThiI] sulfurtransferase (EC 2.8.1.7), no gene assigned.